Path2Models BMID000000140345: Aflatoxin biosynthesis
Organism: Meleagris gallopavo
1 reaction and 1 gene.
The model assigns no subsystems; reactions are grouped by the KEGG pathway of their KEGG reaction, so a group may be only a fragment of its pathway. Arrows are two-way because the pipeline did not curate directions.

1. Acetyl-CoA:carbon-dioxide ligase (ADP-forming) (MNXR358_i), EC 6.4.1.2
   H(+) + malonyl-CoA(5-) + ADP + phosphate <=> acetyl-CoA(4-) + ATP + bicarbonate  (intracellular)
   Genes: ACACB